# Glycerolipid metabolism - Acinetobacter schindleri
KEGG pathway asj00561
Organism: Acinetobacter schindleri (Prokaryotes > Bacteria > other Gammaproteobacteria > Acinetobacter)
Derived from the reference map by orthology, which does not show that the pathway is active here.
Only part of this genome's gene assignments is listed here.
Class: Metabolism > Lipid metabolism

## Acylglycerol degradation (module M00098, partly present)
1) Triacylglycerol => 1,2-Diacyl-sn-glycerol. Triacylglycerol + H2O <=> 1,2-Diacyl-sn-glycerol + Fatty acid (R02250, EC 3.1.1.3). Catalysed by triacylglycerol lipase: AsACE_CH02565.
2) 1,2-Diacyl-sn-glycerol => 1-Acylglycerol. 1,2-Diacyl-sn-glycerol + H2O <=> 1-Acylglycerol + Fatty acid (R02687, EC 3.1.1.3). Catalysed by triacylglycerol lipase: AsACE_CH02565.
3) 1-Acylglycerol => Glycerol. Reaction R01351.

## Further reactions
  sn-Glycerol 3-phosphate => 1-Acyl-sn-glycerol 3-phosphate. sn-Glycerol 3-phosphate + Acyl-CoA <=> 1-Acyl-sn-glycerol 3-phosphate + CoA (R00851, EC 2.3.1.15). Catalysed by glycerol-3-phosphate O-acyltransferase: plsB (AsACE_CH02515).
  Glycerol => sn-Glycerol 3-phosphate. ATP + Glycerol <=> ADP + sn-Glycerol 3-phosphate (R00847, EC 2.7.1.30). Catalysed by glycerol kinase: glpK (AsACE_CH00706).
  1,2-Diacyl-sn-glycerol => Phosphatidate. ATP + 1,2-Diacyl-sn-glycerol <=> ADP + Phosphatidate (R02240, EC 2.7.1.107). Catalysed by diacylglycerol kinase (ATP): dgkA (AsACE_CH01360).
  D-Glyceraldehyde <=> D-Glycerate. D-Glyceraldehyde + NAD+ + H2O <=> D-Glycerate + NADH + H+ (R01752, EC 1.2.1.3). Catalysed by aldehyde dehydrogenase (NAD+): AsACE_CH01698.
  D-Glycerate => 2-Phospho-D-glycerate. D-Glycerate + ATP <=> 2-Phospho-D-glycerate + ADP (R08572, EC 2.7.1.165). Catalysed by glycerate 2-kinase: glxK (AsACE_CH00398).
